Organism: Paenibacillus hemerocallicola. Proteins placed by automatic annotation (unreviewed entries).

Sub-pathway: L-homocysteine from S-adenosyl-L-homocysteine
Step 1 of 1: adenosylhomocysteinase (EC 3.13.2.1). Genes: ahcY (FE784_10130, A0A5C4TCU5)
  S-adenosyl-L-homocysteine + H2O = L-homocysteine + adenosine [RHEA:21708]

Pathway: L-homocysteine biosynthesis (amino-acid biosynthesis) in Paenibacillus hemerocallicola.
